One subsystem of Corynebacterium-Pseudopelargi (paromita98/RECONSTRUCTION-OF-GENOME-SCALE-METABOLIC-MODEL), a genome-scale metabolic model of Corynebacterium pseudopelargi: 12 reactions and 1 gene.

1. (3R)-3-Hydroxybutanoyl-[acyl-carrier-protein] hydro-lyase, EC 2.3.1.85, 2.3.1.86
   D-3-Hydroxyhexanoyl-[acp] <-> H2O + (2E)-Hexenoyl-[acp]  (cytosol)
   Genes: NZ_CP033898_1_502691_511651

2. (3R)-3-Hydroxypalmitoyl-[acyl-carrier-protein] hydro-lyase, EC 2.3.1.85, 2.3.1.86
   R-3-hydroxypalmitoyl-acyl-carrierprotein- <-> H2O + (2E)-Hexadecenoyl-[acp]  (cytosol)
   Genes: NZ_CP033898_1_502691_511651

3. (3R)-3-Hydroxybutanoyl-[acyl-carrier-protein] hydro-lyase, EC 2.3.1.85, 2.3.1.86
   (R)-3-Hydroxyoctanoyl-[acyl-carrier protein] -> H2O + (2E)-Octenoyl-[acp]  (cytosol)
   Genes: NZ_CP033898_1_502691_511651

4. (3R)-3-Hydroxypalmitoyl-[acyl-carrier-protein] hydro-lyase, EC 2.3.1.85, 2.3.1.86
   HMA <-> H2O + (2E)-Tetradecenoyl-[acp]  (cytosol)
   Genes: NZ_CP033898_1_502691_511651

5. (3R)-3-Hydroxypalmitoyl-[acyl-carrier-protein]:NADP+ oxidoreductase, EC 2.3.1.85, 2.3.1.86
   NADP + R-3-hydroxypalmitoyl-acyl-carrierprotein- <-> H+ + NADPH + 3-oxohexadecanoyl-acp  (cytosol)
   Genes: NZ_CP033898_1_502691_511651

6. (3R)-3-Hydroxyhexanoyl-[acyl-carrier-protein]:NADP+ oxidoreductase, EC 2.3.1.85, 2.3.1.86
   NADP + D-3-Hydroxyhexanoyl-[acp] <-> H+ + NADPH + 3-Oxohexanoyl-[acp]  (cytosol)
   Genes: NZ_CP033898_1_502691_511651

7. (3R)-3-Hydroxydecanoyl-[acyl-carrier-protein]:NADP+ oxidoreductase, EC 2.3.1.85, 2.3.1.86
   H+ + NADPH + 3-oxodecanoyl-acp -> NADP + (R)-3-Hydroxydecanoyl-[acyl-carrier protein]  (cytosol)
   Genes: NZ_CP033898_1_502691_511651

8. (3R)-3-Hydroxybutanoyl-[acyl-carrier-protein] hydro-lyase, EC 2.3.1.85, 2.3.1.86
   (R)-3-Hydroxydecanoyl-[acyl-carrier protein] <-> H2O + (2E)-Decenoyl-[acp]  (cytosol)
   Genes: NZ_CP033898_1_502691_511651

9. (3R)-3-Hydroxybutanoyl-[acyl-carrier protein]:NADP+ oxidoreductase, EC 2.3.1.85, 2.3.1.86
   NADP + (R)-3-Hydroxybutanoyl-[acyl-carrier protein] <-> H+ + NADPH + Acetoacetyl-ACP  (cytosol)
   Genes: NZ_CP033898_1_502691_511651

10. (3R)-3-Hydroxydodecanoyl-[acyl-carrier-protein]:NADP+ oxidoreductase, EC 2.3.1.85, 2.3.1.86
   NADP + D-3-Hydroxydodecanoyl-[acp] <-> H+ + NADPH + 3-oxododecanoyl-acp  (cytosol)
   Genes: NZ_CP033898_1_502691_511651

11. (3R)-3-Hydroxyoctanoyl-[acyl-carrier-protein]:NADP+ oxidoreductase, EC 2.3.1.85, 2.3.1.86
   NADP + (R)-3-Hydroxyoctanoyl-[acyl-carrier protein] <-> H+ + NADPH + 3-oxooctanoyl-acp  (cytosol)
   Genes: NZ_CP033898_1_502691_511651

12. (3R)-3-Hydroxytetradecanoyl-[acyl-carrier-protein]:NADP+ oxidoreductase, EC 2.3.1.85, 2.3.1.86
   NADP + HMA <-> H+ + NADPH + 3-oxotetradecanoyl-acp  (cytosol)
   Genes: NZ_CP033898_1_502691_511651

Subsystem: PWY-8427